Protein lipoylation via exogenous pathway in Helobdella robusta

Class: Protein modification. Proteins placed by automatic annotation (unreviewed entries).

Other members. Genes: 20210241 (T1FN43)
